Organism: Homo sapiens
Evidence: text mining, prediction, high-throughput screens or automatic expansion of pathway diagrams; not curated as such by hand

Text-mined or predicted regulation:
1. ESR1 (Estrogen receptor) regulates transcription of [this gene product] [HTRIdb, PAZAR, DoRothEA confidence D; PMID 18414489]
2. Transcription factors without a cited paper, each regulates transcription of [this gene product]: BACH2, MYOD1 [ReMap, DoRothEA confidence D]; CTCF, E2F1, EGR1, FOS, FOXA1, HNF4A, PRDM14, SOX2, STAT1, TFAP2C [PAZAR, DoRothEA confidence D]; MEF2C [ARACNe-GTEx, ReMap, DoRothEA confidence C]

Target: REEP1
Identifier: Q9H902
Protein name: Receptor expression-enhancing protein 1